Prephenate biosynthesis in Acinetobacter bohemicus

Class: Metabolic intermediate biosynthesis. Proteins placed by automatic annotation (unreviewed entries).

Sub-pathway: prephenate from chorismate
Step 1 of 1: chorismate mutase (EC 5.4.99.5); prephenate dehydratase (EC 4.2.1.51). Genes: SAMN05444586_1007106 (A0A1I6SH15)
  chorismate = prephenate [RHEA:13897]
  prephenate + H(+) = 3-phenylpyruvate + CO2 + H2O [RHEA:21648]
